# Ubiquinone and other terpenoid-quinone biosynthesis - Entomomonas sp. E2T0
KEGG pathway ento00130
Organism: Entomomonas sp. E2T0 (Prokaryotes > Bacteria > other Gammaproteobacteria > Entomomonas)
The steps and any description are KEGG's general ones. This genome's genes are matched to them by orthology.
Only part of this genome's gene assignments is listed here.
Class: Metabolism > Metabolism of cofactors and vitamins

Ubiquinone (UQ), also called coenzyme Q, and plastoquinone (PQ) are electron carriers in oxidative phosphorylation and photosynthesis, respectively. The quinoid nucleus of ubiquinone is derived from the shikimate pathway; 4-hydroxybenzoate is directly formed from chorismate in bacteria, while it can be formed from either chorismate or tyrosine in yeast. The following biosynthesis of terpenoid moiety involves reactions of prenylation, decarboxylation, and three hydroxylations alternating with three methylations. The order of these reactions are somewhat different between bacteria and yeast. Phylloquinone (vitamin K1), menaquinone (vitamin K2), and tocopherol (vitamin E) are fat-soluble vitamins. Phylloquinone is a compound present in all photosynthetic plants serving as a cofactor for photosystem I-mediated electron transport. Menaquinone is an obligatory component of the electron-transfer pathway in bacteria.

Ubiquinone biosynthesis, prokaryotes, chorismate (+ polyprenyl-PP) => ubiquinol (module M00117, complete in this genome):
1) Chorismate <=> 4-Hydroxybenzoate. Reaction R01302.
2) 4-Hydroxybenzoate + all-trans-Polyprenyl diphosphate => 4-Hydroxy-3-polyprenylbenzoate. all-trans-Polyprenyl diphosphate + 4-Hydroxybenzoate <=> 4-Hydroxy-3-polyprenylbenzoate + Diphosphate (R05000, EC 2.5.1.39). Catalysed by 4-hydroxybenzoate polyprenyltransferase: ubiA (MTZ49_02745).
3) 4-Hydroxy-3-polyprenylbenzoate => 2-Polyprenylphenol. 2-Polyprenylphenol + CO2 <=> 4-Hydroxy-3-polyprenylbenzoate (R04985, EC 4.1.1.98). Catalysed by 4-hydroxy-3-polyprenylbenzoate decarboxylase: ubiD (MTZ49_05385).
4) 2-Polyprenylphenol => 2-Polyprenyl-6-hydroxyphenol. Reaction R08768.
5) 2-Polyprenyl-6-hydroxyphenol => 2-Polyprenyl-6-methoxyphenol. 2-Polyprenyl-6-hydroxyphenol + S-Adenosyl-L-methionine <=> 2-Polyprenyl-6-methoxyphenol + S-Adenosyl-L-homocysteine (R08769, EC 2.1.1.222). Catalysed by 2-polyprenyl-6-hydroxyphenyl methylase / 3-demethylubiquinone-9 3-methyltransferase: ubiG (MTZ49_14350).
6) 2-Polyprenyl-6-methoxyphenol => 2-Methoxy-6-all-trans-polyprenyl-1,4-benzoquinol. 2-Polyprenyl-6-methoxyphenol + Oxygen <=> 2-Methoxy-6-all-trans-polyprenyl-1,4-benzoquinol + H2O (R12658, EC 1.14.13.-). Catalysed by 2-octaprenyl-6-methoxyphenol hydroxylase: ubiH (MTZ49_09905).
7) 2-Methoxy-6-all-trans-polyprenyl-1,4-benzoquinol => 5-Methoxy-2-methyl-3-(all-trans-polyprenyl)benzene-1,4-diol. S-Adenosyl-L-methionine + 2-Methoxy-6-all-trans-polyprenyl-1,4-benzoquinol <=> S-Adenosyl-L-homocysteine + 5-Methoxy-2-methyl-3-(all-trans-polyprenyl)benzene-1,4-diol (R09737, EC 2.1.1.201). Catalysed by demethylmenaquinone methyltransferase / 2-methoxy-6-polyprenyl-1,4-benzoquinol methylase: ubiE (MTZ49_06325).
8) 5-Methoxy-2-methyl-3-(all-trans-polyprenyl)benzene-1,4-diol => 3-Demethylubiquinol. 5-Methoxy-2-methyl-3-(all-trans-polyprenyl)benzene-1,4-diol + Reduced acceptor + Oxygen <=> 3-Demethylubiquinol + Acceptor + H2O (R12067, EC 1.14.99.60). Catalysed by 3-demethoxyubiquinol 3-hydroxylase: coq7 (MTZ49_05745).
9) 3-Demethylubiquinol => Ubiquinol. S-Adenosyl-L-methionine + 3-Demethylubiquinol <=> S-Adenosyl-L-homocysteine + Ubiquinol (R12657, EC 2.1.1.64). Catalysed by 2-polyprenyl-6-hydroxyphenyl methylase / 3-demethylubiquinone-9 3-methyltransferase: ubiG.

Further reactions:
* Demethylmenaquinol => Menaquinol. Demethylmenaquinol + S-Adenosyl-L-methionine <=> Menaquinol + S-Adenosyl-L-homocysteine (R09736, EC 2.1.1.163). Catalysed by demethylmenaquinone methyltransferase / 2-methoxy-6-polyprenyl-1,4-benzoquinol methylase: ubiE.
* Links 2-Polyprenyl-3-methyl-6-methoxy-1,4-benzoquinone and 2-Polyprenyl-3-methyl-5-hydroxy-6-methoxy-1,4-benzoquinone. 2-Polyprenyl-3-methyl-6-methoxy-1,4-benzoquinone + Reduced acceptor + Oxygen <=> 2-Polyprenyl-3-methyl-5-hydroxy-6-methoxy-1,4-benzoquinone + Acceptor + H2O (R08775, EC 1.14.13.-). Catalysed by 3-demethoxyubiquinol 3-hydroxylase: coq7.
* 2-Polyprenyl-6-methoxyphenol + Oxygen <=> 2-Polyprenyl-6-methoxy-1,4-benzoquinone + H2O (R08773, EC 1.14.13.-). Catalysed by 2-octaprenyl-6-methoxyphenol hydroxylase: ubiH.
* 2-Polyprenyl-6-methoxy-1,4-benzoquinone + S-Adenosyl-L-methionine <=> 2-Polyprenyl-3-methyl-6-methoxy-1,4-benzoquinone + S-Adenosyl-L-homocysteine (R08774). Catalysed by demethylmenaquinone methyltransferase / 2-methoxy-6-polyprenyl-1,4-benzoquinol methylase: ubiE.

Modules complete in this genome:
* Ubiquinone biosynthesis, prokaryotes, chorismate (+ polyprenyl-PP) => ubiquinol (M00117)
